Nitrogen metabolism in Pediococcus stilesii DSM 18001
Subsystem of EMBL GEMs Pediococcus stilesii DSM 18001, a genome-scale metabolic model of Pediococcus stilesii DSM 18001. It holds 3 reactions.
The model file names no subsystems; reactions are grouped by the subsystem or pathway that their identifiers have in BiGG, VMH, KEGG or MetaCyc, so a group may be only a fragment of its pathway.

1. Glutamate dehydrogenase (NAD) (GDH1), EC 1.4.1.3
   L-Glutamate + H2O + NAD+ ⇌ 2-Oxoglutarate + 2 H+ + NADH + Ammonia  (cytosol)

2. Nitrite Reductase (Ubiquinole-8, periplasm) (NTRIR3pp)
   3 Ubiquinol-8 [cytosol] + 2 H+ [periplasm] + Nitrite [periplasm] → 3 Ubiquinone-8 [cytosol] + 2 H2O [periplasm] + Ammonium [periplasm]

3. Nitrite Reductase (Menaquinole-8, periplasm) (NTRIR4pp)
   3 Menaquinol 8 [cytosol] + 2 H+ [periplasm] + Nitrite [periplasm] → 3 Menaquinone 8 [cytosol] + 2 H2O [periplasm] + Ammonium [periplasm]